Carbohydrate-active enzymes of one genome, by CAZy family (JGI protein ids).
Glycoside Hydrolases (GH) in 358 proteins; GlycosylTransferases (GT) in 125 proteins; Polysaccharide Lyases (PL) in 9 proteins; Carbohydrate Esterases (CE) in 17 proteins; Auxiliary Activitys (AA) in 62 proteins; Carbohydrate-Binding Modules (CBM) in 76 proteins

GH1 (4): 102380; 153457; 92788; 103055
GH2 (16): 121787; 142163; 102792; 101008; 131343; 121352; 110332; 156602; 155804; 136018; 146362; 109102; 135520; 102037; 138702; 159619
GH3 (17): 117072; 130909; 159642; 133481; 151092; 159010; 118995; 116510; 117397; 101900; 101618; 114832; 157030; 134342; 159917; 113225; 121350
GH5 (13): 123731; 120298; 129878; 133598; 151794; 143212; 102750; 118172; 157888; 123726; 152346; 131663; 158327
GH7+CBM1 (1): 97098
GH10 (2): 116345; 132850
GH11 (3): 131972; 113815; 131971
GH11+CBM1 (1): 152108
GH12 (4): 53559; 157029; 155574; 155872
GH13 (10): 159892; 144682; 127217; 137040; 91077; 106536; 147880; 133549; 149624; 147034
GH13+GH133 (1): 152539
GH15 (2): 97440; 130426
GH16 (16): 156280; 97403; 100921; 153999; 114731; 109759; 99377; 98940; 152836; 150867; 97021; 134144; 105518; 98672; 144416; 109882
GH16+GH64 (1): 155103
GH17 (4): 122418; 145629; 119864; 99119
GH18 (15): 139826; 149921; 109461; 142270; 158090; 155661; 128228; 103413; 160667; 133816; 154949; 109486; 121029; 157769; 130853
GH18+CBM1 (1): 131684
GH20 (6): 148508; 107215; 145268; 152056; 126186; 136593
GH24 (3): 119116; 101336; 117726
GH25 (5): 145267; 126182; 149880; 116045; 109532
GH27 (3): 112902; 156821; 119982
GH27+CBM13 (1): 159821
GH28 (7): 115074; 136116; 160028; 95118; 106889; 158682; 157251
GH29 (2): 139287; 156856
GH30 (2): 158727; 105798
GH31 (11): 112747; 112726; 116885; 115863; 136284; 96905; 140294; 107372; 160294; 94029; 97422
GH32 (1): 150736
GH33 (1): 138551
GH35 (6): 116801; 152458; 156046; 109400; 121508; 95165
GH36 (8): 157231; 135774; 109875; 115936; 155961; 125049; 122802; 155806
GH37 (2): 105959; 140228
GH38 (1): 151263
GH39 (4): 135400; 158740; 95158; 91013
GH43 (2): 138751; 147940
GH43+CBM66 (1): 110627
GH43+CBM91 (5): 149998; 153977; 113010; 156922; 122003
GH45 (1): 94659
GH47 (11): 124334; 107032; 115974; 125577; 96358; 155511; 157504; 139949; 94591; 143062; 152782
GH49 (3): 53149; 107911; 135233
GH51 (3): 154662; 97008; 133466
GH53 (1): 116735
GH54+CBM42 (1): 120961
GH55 (10): 131714; 118940; 156128; 158823; 154580; 112416; 119551; 108466; 108938; 157732
GH55+CBM50 (1): 146923
GH63 (1): 119631
GH64 (2): 158730; 132008
GH65 (1): 127863
GH71 (2): 111521; 135394
GH71+CBM24+CBM24 (2): 156797; 121249
GH72 (3): 97578; 142391; 158162
GH72+CBM43 (2): 116895; 157740
GH75 (3): 93977; 120387; 103785
GH76 (13): 109078; 122151; 117741; 111081; 109644; 107507; 116408; 122135; 156291; 134445; 116456; 93359; 94773
GH76+CBM13 (1): 109647
GH78 (15): 160153; 122808; 159861; 123601; 135866; 116287; 116765; 148559; 137765; 152035; 158741; 117087; 150482; 134482; 126775
GH79 (7): 157224; 131727; 143363; 118512; 150268; 142767; 134695
GH81 (1): 152957
GH81+CBM92 (1): 130881
GH88 (4): 116298; 145350; 122302; 158113
GH89 (1): 92824
GH92 (5): 145339; 133820; 100441; 128725; 112694
GH93 (2): 155767; 152039
GH95 (6): 126538; 124283; 143666; 148250; 121452; 94719
GH105 (3): 91620; 159114; 111249
GH106 (1): 133468
GH114 (1): 150263
GH115 (2): 100160; 159113
GH125 (3): 141187; 111500; 154097
GH127 (2): 113161; 122747
GH128 (5): 122619; 159706; 158822; 139313; 105878
GH130 (1): 116581
GH132 (2): 93974; 144458
GH134 (1): 158324
GH135 (2): 155486; 155488
GH141+CBM108 (1): 136817
GH142+CBMnc (1): 112952
GH146 (1): 135865
GH152 (1): 156059
GH154 (3): 136675; 160179; 92302
GH162 (1): 129032
GH171 (1): 102693
GH172 (2): 116843; 158770
GH184 (3): 104584; 146407; 114801
GHnc (18): 130929; 144962; 144651; 158307; 144938; 120997; 142604; 97173; 93505; 116727; 146803; 160796; 139172; 122274; 133654; 150462; 130676; 158139
GT1 (12): 160260; 156757; 116336; 120290; 133151; 159907; 153962; 149357; 74987; 157247; 129736; 138311
GT2 (12): 150705; 110441; 104884; 138619; 144138; 125382; 134961; 143772; 156214; 158252; 158573; 117485
GT3 (1): 123167
GT4 (8): 160409; 154007; 103369; 159732; 159516; 95140; 140474; 113032
GT8 (5): 109194; 155169; 98651; 125383; 121392
GT15 (4): 129149; 115797; 140324; 128371
GT17 (2): 138571; 121131
GT20 (4): 157342; 156966; 127415; 145929
GT21 (1): 91528
GT22 (4): 127219; 151172; 154984; 128310
GT24 (1): 141464
GT31 (6): 101059; 119973; 111568; 131686; 143619; 147099
GT32 (9): 125144; 110433; 152001; 96998; 110170; 94073; 158238; 98819; 97373
GT33 (1): 110961
GT34 (2): 139466; 117340
GT35 (1): 156512
GT39 (3): 96360; 95534; 137806
GT41 (1): 108522
GT48 (2): 136183; 153330
GT50 (1): 159408
GT57 (2): 106986; 91956
GT58 (1): 152493
GT59 (1): 152505
GT62 (3): 104170; 126981; 117112
GT64 (1): 117990
GT66 (1): 140109
GT69 (5): 157626; 125701; 138433; 157181; 127524
GT76 (1): 152759
GT90 (6): 100082; 160547; 152656; 92289; 137619; 95436
GT139 (1): 112783
GTnc (22): 105940; 105851; 130211; 159547; 149941; 121180; 95229; 140987; 90897; 105592; 109187; 139238; 106190; 150192; 160701; 150067; 95101; 144018; 105376; 113840; 131605; 143620
PL1 (2): 153978; 142035
PL4 (1): 134495
PL7 (3): 103755; 105176; 160521
PL8 (1): 150993
PL20 (1): 156243
PL38 (1): 133084
CE1 (1): 110149
CE4 (3): 150837; 99492; 119178
CE5 (4): 121936; 118324; 159596; 94116
CE5+CBM1 (1): 155625
CE8 (3): 122103; 125881; 153902
CE9 (1): 128887
CE16 (1): 157920
AA1 (15): 142783; 155536; 153886; 160268; 112222; 136360; 124056; 97096; 130642; 130337; 136174; 137577; 151939; 155616; 160037
AA2 (1): 97593
AA3 (22): 137264; 136059; 152798; 148147; 148044; 115671; 151013; 158858; 109185; 135558; 127970; 147733; 147051; 154813; 123586; 93513; 122637; 90737; 93444; 154797; 159435; 125514
AA4 (1): 143883
AA5 (1): 95492
AA6 (2): 94295; 143778
AA9 (1): 156219
AA9+CBM1 (1): 114318
AA11 (11): 89954; 114826; 160593; 123274; 120244; 124557; 144990; 160464; 95303; 116598; 160579
AA12 (2): 102825; 156389
AA13 (1): 101255
AA13+CBM20 (1): 128456
AA14 (1): 149658
CBM1 (1): 109902
CBM1+GH5 (1): 157761
CBM1+GH6 (1): 157657
CBM18+CBM18+CBM18 (1): 154780
CBM18+CBM18+CBM18+GH18 (1): 118741
CBM18+CBM18+GH18 (3): 114666; 119825; 91046
CBM18+CE4 (2): 152091; 155658
CBM18+CE4+CBM18+GT2 (1): 159049
CBM18+GH16 (1): 153234
CBM18+GH18 (2): 150196; 129643
CBM21 (3): 116428; 93405; 136249
CBM21+GH13 (1): 112216
CBM32+AA5 (2): 114259; 157921
CBM35+GH26 (1): 135247
CBM38+GH32 (1): 116880
CBM48 (1): 125908
CBM48+GH13 (1): 117610
CBM50 (3): 152719; 114811; 145390
CBM50+CBM18+CBM18+CBM18 (1): 119750
CBM50+CBM18+GH18+CBM24 (1): 121921
CBM50+CBM50 (1): 145545
CBM50+CBM50+CBM18+GH18 (1): 137506
CBM50+CBM50+CBM50 (1): 150197
CBM50+CBM50+CBM50+CBM18+GH18 (1): 95637
CBM50+CBM50+CBM50+CBM50 (1): 150405
CBM50+CBM50+CBM66 (1): 139106
CBM50+CBM50+CBM66+CBM66 (4): 152397; 154754; 137509; 129641
CBM66 (2): 154558; 112991
CBM96 (1): 147286
CBMnc (1): 116221

The entry described above is Marquandomyces marquandii M60 v1.0 (Marma1).